Organism: Pseudomonas multiresinivorans. Proteins placed by automatic annotation (unreviewed entries).

Other members. Genes: hpaC (G4G71_15220, A0A7Z3BLQ5)

Pathway: 4-hydroxyphenylacetate degradation (aromatic compound metabolism) in Pseudomonas multiresinivorans.
